L-tryptophan degradation via kynurenine pathway in Microbulbifer yueqingensis

Class: Amino-acid degradation. Proteins placed by automatic annotation (unreviewed entries).

Sub-pathway: L-kynurenine from L-tryptophan
Step 1 of 2: tryptophan 2,3-dioxygenase (EC 1.13.11.11). Genes: kynA (SAMN05216212_1209, A0A1G8XR78)
  L-tryptophan + O2 = N-formyl-L-kynurenine [RHEA:24536]
